Galactose metabolism in Bradyrhizobium valentinum

Class: Carbohydrate metabolism. Proteins placed by automatic annotation (unreviewed entries).

Member: UDP-glucose 4-epimerase (EC 5.1.3.2). Genes: CP49_10295 (A0A0R3KRT1), CP49_04100 (A0A0R3LDY2), CP49_13710 (A0A0R3LID1), CP49_40600 (A0A0R3LKT0)
  UDP-alpha-D-glucose = UDP-alpha-D-galactose [RHEA:22168]
